L-methionine biosynthesis via salvage pathway in Venustampulla echinocandica

Class: Amino-acid biosynthesis. Proteins placed by automatic annotation (unreviewed entries).

Sub-pathway: S-methyl-5-thio-alpha-D-ribose 1-phosphate from S-methyl-5'-thioadenosine (phosphorylase route)
Step 1 of 1: S-methyl-5'-thioadenosine phosphorylase (EC 2.4.2.28). Genes: BP5553_04512 (A0A370TNH8)
  S-methyl-5'-thioadenosine + phosphate = 5-(methylsulfanyl)-alpha-D-ribose 1-phosphate + adenine [RHEA:11852]

Sub-pathway: L-methionine from S-methyl-5-thio-alpha-D-ribose 1-phosphate
Step 1 of 6: S-methyl-5-thioribose-1-phosphate isomerase (EC 5.3.1.23). Genes: MRI1 (BP5553_05975, A0A370TM65)
  5-(methylsulfanyl)-alpha-D-ribose 1-phosphate = 5-(methylsulfanyl)-D-ribulose 1-phosphate [RHEA:19989]
Step 2 of 6: methylthioribulose 1-phosphate dehydratase (EC 4.2.1.109). Genes: MDE1 (BP5553_05977, A0A370TM84)
  5-(methylsulfanyl)-D-ribulose 1-phosphate = 5-methylsulfanyl-2,3-dioxopentyl phosphate + H2O [RHEA:15549]
Step 5 of 6: acireductone dioxygenase (Fe(2+)-requiring) (EC 1.13.11.54); acireductone dioxygenase (Ni(2+)-requiring) (EC 1.13.11.53). Genes: ADI1 (BP5553_07015, A0A370TIA5)
  1,2-dihydroxy-5-(methylsulfanyl)pent-1-en-3-one + O2 = 4-methylsulfanyl-2-oxobutanoate + formate + 2 H(+) [RHEA:24504]
  1,2-dihydroxy-5-(methylsulfanyl)pent-1-en-3-one + O2 = 3-(methylsulfanyl)propanoate + CO + formate + 2 H(+) [RHEA:14161]
